D-Glutamine and D-glutamate metabolism in unclassified Oscillospiraceae (metagenomic species pangenome msp_0902)
Subsystem of Gut microbiome atlas model msp_0902, a genome-scale metabolic model of unclassified Oscillospiraceae (metagenomic species pangenome msp_0902). It holds 3 reactions.
The model file names no subsystems; reactions are grouped by the subsystem or pathway that their identifiers have in BiGG, VMH, KEGG or MetaCyc, so a group may be only a fragment of its pathway.

- L-Glutamate <-> D-Glutamate in the cytosol. L-Glutamate racemase (EC 5.1.1.3), no gene assigned.
- ATP + D-Glutamate + UDP-N-acetylmuramoyl-L-alanine -> ADP + Phosphate + H+ + UDP-N-acetylmuramoyl-L-alanyl-D-glutamate in the cytosol. UDP-N-acetylmuramoyl-L-alanine:D-glutamate ligase(ADP-forming) (EC 6.3.2.9), no gene assigned.
- ATP + L-Alanine + UDP-MurNAc -> ADP + Phosphate + H+ + UDP-N-acetylmuramoyl-L-alanine in the cytosol. UDP-N-acetylmuramate:L-alanine ligase (ADP-forming) (EC 6.3.2.8), no gene assigned.